Organism: Lolium perenne
Source: MapMan bin assignment (PLAZA 5.0)

Genes assigned to this bin (8):
V3.Lp_chr6_0G7266, V3.Lp_chr1_0G14120, V3.Lp_chr1_0G2612, V3.Lp_chr7_0.1G9434, V3.Lp_chr2_0G344, V3.Lp_chr4_0G6054, V3.Lp_chr2_0G20122, V3.Lp_chr4_0G21768

MapMan bin: RNA processing > RNA 3'-end processing > mRNA polyadenylation > poly(A) RNA polymerase activity > poly(A) RNA polymerase
Identifier: 16.3.1.1.1
Parent bin: RNA processing > RNA 3'-end processing > mRNA polyadenylation > poly(A) RNA polymerase activity
